Hexose metabolism in Hymenobacter fodinae

Class: Carbohydrate metabolism. Proteins placed by automatic annotation (unreviewed entries).

Member: aldose 1-epimerase (EC 5.1.3.3). Genes: EU556_15040 (A0A4Z0P3E9), EU556_13090 (A0A4Z0P8Z0)
  alpha-D-glucose = beta-D-glucose [RHEA:10264]
